Ethanolamine degradation in Novosphingobium sediminis

Class: Amine and polyamine degradation. Proteins placed by automatic annotation (unreviewed entries).

Member: ethanolamine ammonia-lyase (EC 4.3.1.7). Genes: eutC (NSE01_33470, A0A512AP83), eutB (NSE01_33460, A0A512AP94)
  ethanolamine = acetaldehyde + NH4(+) [RHEA:15313]
